Gluconeogenesis in Corynebacterium urealyticum DSM 7109

Class: Carbohydrate biosynthesis. Proteins placed by automatic annotation (unreviewed entries).

Member: phosphoenolpyruvate carboxykinase (GTP) (EC 4.1.1.32). Genes: pckG (cu0173, B1VEE4)
  oxaloacetate + GTP = phosphoenolpyruvate + GDP + CO2 [RHEA:10388]
Member: fructose-bisphosphatase (EC 3.1.3.11). Genes: cu0614 (B1VFN5)
  beta-D-fructose 1,6-bisphosphate + H2O = beta-D-fructose 6-phosphate + phosphate [RHEA:11064]
Member: glucose-6-phosphate isomerase (EC 5.3.1.9). Genes: pgi (cu1511, B1VI87)
  alpha-D-glucose 6-phosphate = beta-D-fructose 6-phosphate [RHEA:11816]
Member: triose-phosphate isomerase (EC 5.3.1.1). Genes: tpiA (cu0993, B1VDQ5)
  D-glyceraldehyde 3-phosphate = dihydroxyacetone phosphate [RHEA:18585]
